Pathway: Carbon fixation in photosynthetic organisms - Fusarium keratoplasticum
KEGG pathway fkr00710
Organism: Fusarium keratoplasticum (Eukaryotes > Fungi > Ascomycetes > Sordariomycetes)
The steps and any description are KEGG's general ones. This genome's genes are matched to them by orthology.
Class: Metabolism > Energy metabolism

Reductive pentose phosphate cycle (Calvin cycle) (module M00165, partly present):
1) CO2 + D-Ribulose 1,5-bisphosphate => 3-Phospho-D-glycerate. Reaction R00024. No gene is listed for this step.
2) 3-Phospho-D-glycerate => 3-Phospho-D-glyceroyl phosphate. ATP + 3-Phospho-D-glycerate <=> ADP + 3-Phospho-D-glyceroyl phosphate (R01512, EC 2.7.2.3). Catalysed by phosphoglycerate kinase: NCS57_00816700.
3) 3-Phospho-D-glyceroyl phosphate => D-Glyceraldehyde 3-phosphate. D-Glyceraldehyde 3-phosphate + Orthophosphate + NAD+ <=> 3-Phospho-D-glyceroyl phosphate + NADH + H+ (R01061, EC 1.2.1.12). Catalysed by glyceraldehyde 3-phosphate dehydrogenase (phosphorylating): NCS57_00565100.
4) D-Glyceraldehyde 3-phosphate <=> Glycerone phosphate (R01015, EC 5.3.1.1). Catalysed by triosephosphate isomerase (TIM): NCS57_00216300, NCS57_00632500.
5) D-Glyceraldehyde 3-phosphate + Glycerone phosphate => D-Fructose 1,6-bisphosphate. D-Fructose 1,6-bisphosphate <=> Glycerone phosphate + D-Glyceraldehyde 3-phosphate (R01068, EC 4.1.2.13). Catalysed by fructose-bisphosphate aldolase, class II: NCS57_00469900, NCS57_00833500, NCS57_01204500, NCS57_01258200, NCS57_01390900.
6) D-Fructose 1,6-bisphosphate => D-Fructose 6-phosphate. D-Fructose 1,6-bisphosphate + H2O <=> D-Fructose 6-phosphate + Orthophosphate (R00762, EC 3.1.3.11). Catalysed by fructose-1,6-bisphosphatase I: NCS57_00297800.
7) D-Fructose 6-phosphate + D-Glyceraldehyde 3-phosphate <=> D-Erythrose 4-phosphate + D-Xylulose 5-phosphate (R01067, EC 2.2.1.1). Catalysed by transketolase: NCS57_00547800, NCS57_00721500.
8) D-Erythrose 4-phosphate + Glycerone phosphate => Sedoheptulose 1,7-bisphosphate. Sedoheptulose 1,7-bisphosphate <=> Glycerone phosphate + D-Erythrose 4-phosphate (R01829, EC 4.1.2.13). Catalysed by fructose-bisphosphate aldolase, class II: NCS57_00469900, NCS57_00833500, NCS57_01204500, NCS57_01258200, NCS57_01390900.
9) From the product of step 7: D-Erythrose 4-phosphate + D-Fructose 6-phosphate => Sedoheptulose 7-phosphate + D-Glyceraldehyde 3-phosphate. Sedoheptulose 7-phosphate + D-Glyceraldehyde 3-phosphate <=> D-Erythrose 4-phosphate + D-Fructose 6-phosphate (R08575, EC 2.2.1.2). Catalysed by transaldolase: NCS57_00415000.
10) From the product of step 8: Sedoheptulose 1,7-bisphosphate => Sedoheptulose 7-phosphate. Sedoheptulose 1,7-bisphosphate + H2O <=> Sedoheptulose 7-phosphate + Orthophosphate (R01845, EC 3.1.3.37). Catalysed by sedoheptulose-bisphosphatase: NCS57_01318500.
11) Sedoheptulose 7-phosphate + D-Glyceraldehyde 3-phosphate <=> D-Ribose 5-phosphate + D-Xylulose 5-phosphate (R01641, EC 2.2.1.1). Catalysed by transketolase: NCS57_00547800, NCS57_00721500.
12) D-Ribose 5-phosphate <=> D-Ribulose 5-phosphate (R01056, EC 5.3.1.6). Catalysed by ribose 5-phosphate isomerase B: NCS57_00906000.
13) From the product of step 11: D-Xylulose 5-phosphate => D-Ribulose 5-phosphate. D-Ribulose 5-phosphate <=> D-Xylulose 5-phosphate (R01529, EC 5.1.3.1). Catalysed by ribulose-phosphate 3-epimerase: NCS57_00090300.
14) D-Ribulose 5-phosphate => D-Ribulose 1,5-bisphosphate. Reaction R01523. No gene is listed for this step.

C4-dicarboxylic acid cycle, phosphoenolpyruvate carboxykinase type (module M00170, partly present):
1) Phosphoenolpyruvate => Oxaloacetate. Reaction R00345. No gene is listed for this step.
2) Oxaloacetate <=> L-Aspartate. L-Aspartate + 2-Oxoglutarate <=> Oxaloacetate + L-Glutamate (R00355, EC 2.6.1.1). Catalysed by aspartate aminotransferase, cytoplasmic: NCS57_00253300, NCS57_00984200, NCS57_01338200; aspartate aminotransferase, mitochondrial: NCS57_00709300.
3) L-Aspartate <=> Oxaloacetate. Reaction R00355 (NCS57_00253300, NCS57_00984200, NCS57_01338200, NCS57_00709300), as in step 2 of module M00170.
4) Oxaloacetate => Phosphoenolpyruvate. ATP + Oxaloacetate <=> ADP + Phosphoenolpyruvate + CO2 (R00341, EC 4.1.1.49). Catalysed by phosphoenolpyruvate carboxykinase (ATP): NCS57_00383900.

Further reactions:
* Oxaloacetate => (S)-Malate. (S)-Malate + NAD+ <=> Oxaloacetate + NADH + H+ (R00342, EC 1.1.1.37). Catalysed by malate dehydrogenase: NCS57_00854700, NCS57_00889000, NCS57_01457700.
* Pyruvate <=> L-Alanine. L-Alanine + 2-Oxoglutarate <=> Pyruvate + L-Glutamate (R00258, EC 2.6.1.2). Catalysed by alanine transaminase: NCS57_00389500.
* (S)-Malate <=> Pyruvate + CO2. (S)-Malate + NADP+ <=> Pyruvate + CO2 + NADPH + H+ (R00216, EC 1.1.1.40). Catalysed by malate dehydrogenase (oxaloacetate-decarboxylating)(NADP+): NCS57_01129300.
